CTP biosynthesis via de novo pathway in Aspergillus brasiliensis CBS 101740

Class: Pyrimidine metabolism. Proteins placed by automatic annotation (unreviewed entries).

Sub-pathway: CTP from UDP
Step 2 of 2: CTP synthase (glutamine hydrolyzing) (EC 6.3.4.2). Genes: ASPBRDRAFT_46622 (A0A1L9U9Q9)
  UTP + L-glutamine + ATP + H2O = CTP + L-glutamate + ADP + phosphate + 2 H(+) [RHEA:26426]
